Organism: Alysiella filiformis DSM 16848. Proteins placed by automatic annotation (unreviewed entries).

Sub-pathway: menaquinol from 1,4-dihydroxy-2-naphthoate
Step 2 of 2: demethylmenaquinone methyltransferase (EC 2.1.1.163); 2-methoxy-6-polyprenyl-1,4-benzoquinol methylase (EC 2.1.1.201). Genes: ubiE (SAMN02746062_02295, A0A286ES52)
  a 2-demethylmenaquinol + S-adenosyl-L-methionine = a menaquinol + S-adenosyl-L-homocysteine + H(+) [RHEA:42640]
  a 2-methoxy-6-(all-trans-polyprenyl)benzene-1,4-diol + S-adenosyl-L-methionine = a 5-methoxy-2-methyl-3-(all-trans-polyprenyl)benzene-1,4-diol + S-adenosyl-L-homocysteine + H(+) [RHEA:28286]

Pathway: menaquinone biosynthesis (quinol/quinone metabolism) in Alysiella filiformis DSM 16848.
